DNA damage response > interstrand crosslink (ICL) repair > dsDNA helicase (FANCJ)
Phyllostachys edulis, MapMan bin assignment (PLAZA 5.0)

Identifier: 14.8.2
Parent bin: DNA damage response > interstrand crosslink (ICL) repair

Genes assigned to this bin (1):
- PH02Gene37019
